# Amino sugar and nucleotide sugar metabolism - Rhizoctonia solani
KEGG pathway rsx00520
Organism: Rhizoctonia solani (Eukaryotes > Fungi > Basidiomycetes > Agaricomycetes)
Projected from a reference pathway through KEGG orthologs, so not all of it need apply to this organism.
Class: Metabolism > Carbohydrate metabolism

UDP-GlcNAc biosynthesis, eukaryotes, Fru-6P => UDP-GlcNAc (module M00892, complete in this genome):
1. D-Fructose 6-phosphate => D-Glucosamine 6-phosphate. L-Glutamine + D-Fructose 6-phosphate <=> L-Glutamate + D-Glucosamine 6-phosphate (R00768, EC 2.6.1.16). Catalysed by glutamine---fructose-6-phosphate transaminase (isomerizing): RhiXN_00502.
2. D-Glucosamine 6-phosphate => N-Acetyl-D-glucosamine 6-phosphate. Acetyl-CoA + D-Glucosamine 6-phosphate <=> CoA + N-Acetyl-D-glucosamine 6-phosphate (R02058, EC 2.3.1.4). Catalysed by glucosamine-phosphate N-acetyltransferase: RhiXN_05062.
3. N-Acetyl-D-glucosamine 6-phosphate <=> N-Acetyl-alpha-D-glucosamine 1-phosphate (R08193, EC 5.4.2.3). Catalysed by phosphoacetylglucosamine mutase: RhiXN_00655.
4. N-Acetyl-alpha-D-glucosamine 1-phosphate => UDP-N-acetyl-alpha-D-glucosamine. UTP + N-Acetyl-alpha-D-glucosamine 1-phosphate <=> Diphosphate + UDP-N-acetyl-alpha-D-glucosamine (R00416, EC 2.7.7.23). Catalysed by UDP-N-acetylglucosamine/UDP-N-acetylgalactosamine diphosphorylase: RhiXN_09718.

UDP-Glc biosynthesis, Glc => UDP-Glc (module M00549, complete in this genome):
1. alpha-D-Glucose => alpha-D-Glucose 6-phosphate. ATP + alpha-D-Glucose <=> ADP + alpha-D-Glucose 6-phosphate (R01786, EC 2.7.1.1). Catalysed by hexokinase: RhiXN_00609.
2. alpha-D-Glucose 6-phosphate <=> D-Glucose 1-phosphate. D-Glucose 1-phosphate <=> alpha-D-Glucose 6-phosphate (R00959, EC 5.4.2.2). Catalysed by phosphoglucomutase: RhiXN_05683.
3. D-Glucose 1-phosphate <=> UDP-glucose. UTP + D-Glucose 1-phosphate <=> Diphosphate + UDP-glucose (R00289, EC 2.7.7.9). Catalysed by UTP--glucose-1-phosphate uridylyltransferase: RhiXN_06370.

GDP-Man biosynthesis, Man => GDP-Man (module M01015, complete in this genome):
1. D-Mannose => D-Mannose 6-phosphate. ATP + D-Mannose <=> ADP + D-Mannose 6-phosphate (R01326, EC 2.7.1.1). Catalysed by hexokinase: RhiXN_00609.
2. D-Mannose 6-phosphate <=> D-Mannose 1-phosphate (R01818, EC 5.4.2.8). Catalysed by phosphomannomutase: RhiXN_05169.
3. D-Mannose 1-phosphate <=> GDP-mannose. GTP + D-Mannose 1-phosphate <=> Diphosphate + GDP-mannose (R00885, EC 2.7.7.13). Catalysed by mannose-1-phosphate guanylyltransferase: RhiXN_02194.

UDP-Gal biosynthesis, Gal => UDP-Gal (module M00554, complete in this genome):
1. alpha-D-Galactose => alpha-D-Galactose 1-phosphate. ATP + alpha-D-Galactose <=> ADP + alpha-D-Galactose 1-phosphate (R01092, EC 2.7.1.6). Catalysed by galactokinase: RhiXN_02626.
2. alpha-D-Galactose 1-phosphate <=> UDP-alpha-D-galactose. UDP-glucose + alpha-D-Galactose 1-phosphate <=> D-Glucose 1-phosphate + UDP-alpha-D-galactose (R00955, EC 2.7.7.12). Catalysed by UDPglucose--hexose-1-phosphate uridylyltransferase: RhiXN_02259.

UDP-Xyl/L-Ara biosynthesis, UDP-Glc => UDP-Xyl => UDP-L-Ala (module M00997, partly present):
1. UDP-glucose => UDP-glucuronate. UDP-glucose + H2O + 2 NAD+ <=> UDP-glucuronate + 2 NADH + 2 H+ (R00286, EC 1.1.1.22). Catalysed by UDPglucose 6-dehydrogenase: RhiXN_10793.
2. UDP-glucuronate => UDP-D-xylose. UDP-glucuronate <=> UDP-D-xylose + CO2 (R01384, EC 4.1.1.35). Catalysed by UDP-glucuronate decarboxylase: RhiXN_04274.
3. UDP-D-xylose <=> UDP-L-arabinose. Reaction R01473. No gene is listed for this step.

Further reactions:
- N-Acetyl-alpha-D-galactosamine 1-phosphate <=> UDP-N-acetyl-D-galactosamine. UTP + N-Acetyl-alpha-D-galactosamine 1-phosphate <=> Diphosphate + UDP-N-acetyl-D-galactosamine (R10183, EC 2.7.7.83). Catalysed by UDP-N-acetylglucosamine/UDP-N-acetylgalactosamine diphosphorylase: RhiXN_09718.
- D-Fructose 6-phosphate <=> D-Mannose 6-phosphate. D-Mannose 6-phosphate <=> D-Fructose 6-phosphate (R00772, EC 5.3.1.8). Catalysed by mannose-6-phosphate isomerase: RhiXN_03739.
- UDP-glucose <=> UDP-alpha-D-galactose (R00291, EC 5.1.3.2). Catalysed by UDP-glucose 4-epimerase: RhiXN_09811.
- D-Glucosamine 6-phosphate => D-Fructose 6-phosphate. D-Glucosamine 6-phosphate + H2O <=> D-Fructose 6-phosphate + Ammonia (R00765, EC 3.5.99.6). Catalysed by glucosamine-6-phosphate deaminase: RhiXN_07155.
- UDP-N-acetyl-alpha-D-glucosamine => Chitin. UDP-N-acetyl-alpha-D-glucosamine + Chitin <=> UDP + Chitin (R02335, EC 2.4.1.16). Catalysed by chitin synthase: RhiXN_11840, RhiXN_10879, RhiXN_04571, RhiXN_00234, RhiXN_08876, RhiXN_06309, RhiXN_06355, RhiXN_09698.
- Chitin => N-Acetyl-D-glucosamine. Chitin + H2O <=> N-Acetyl-D-glucosamine + Chitin (R01206, EC 3.2.1.14). Catalysed by chitinase: RhiXN_06922, RhiXN_07253, RhiXN_07254.
- D-Glucosamine => D-Glucosamine 6-phosphate. ATP + D-Glucosamine <=> ADP + D-Glucosamine 6-phosphate (R01961, EC 2.7.1.1). Catalysed by hexokinase: RhiXN_00609.
- Chitin => Chitosan. Chitin + n H2O <=> Chitosan + n Acetate (R02333, EC 3.5.1.41). Catalysed by chitin deacetylase: RhiXN_03892, RhiXN_06157.
- Chitin => Chitobiose. Chitin + H2O <=> Chitobiose + Chitin (R02334, EC 3.2.1.14). Catalysed by chitinase: RhiXN_06922, RhiXN_07253, RhiXN_07254.
- Chitobiose => N-Acetyl-D-glucosamine. Chitobiose + H2O <=> 2 N-Acetyl-D-glucosamine (R00022, EC 3.2.1.52). Catalysed by hexosaminidase: RhiXN_09140.
- alpha-D-Glucose 6-phosphate <=> beta-D-Fructose 6-phosphate (R02740, EC 5.3.1.9). Catalysed by glucose-6-phosphate isomerase: RhiXN_05145.
- alpha-D-Glucose 6-phosphate <=> D-Fructose 6-phosphate (R13199, EC 5.3.1.9). Catalysed by glucose-6-phosphate isomerase: RhiXN_05145.
- Arabinan => L-Arabinose. Arabinan + H2O <=> Arabinan + L-Arabinose (R01762, EC 3.2.1.55). Catalysed by alpha-L-arabinofuranosidase: RhiXN_03403, RhiXN_09620, RhiXN_09719, RhiXN_09776, RhiXN_09904.
- GDP-L-fucose <=> GDP-4-dehydro-6-deoxy-D-mannose. GDP-L-fucose + NADP+ <=> GDP-4-dehydro-6-deoxy-D-mannose + NADPH + H+ (R05692, EC 1.1.1.271). Catalysed by GDP-L-fucose synthase: RhiXN_10848.
- D-Fructose => D-Fructose 6-phosphate. ATP + D-Fructose <=> ADP + D-Fructose 6-phosphate (R00760, EC 2.7.1.1). Catalysed by hexokinase: RhiXN_00609.

Other genes on the map:
- RhiXN_01957: NADH-cytochrome b5 reductase [K00326; EC 1.6.2.2]
- RhiXN_09785: uncharacterized protein [K00326; EC 1.6.2.2]
- RhiXN_11058: GDP-mannose 4,6-dehydratase [K01711; EC 4.2.1.47]

Compounds on the reference map, across all species:
UDP-glucose; D-Glucose; UDP-N-acetyl-alpha-D-glucosamine; UDP-alpha-D-galactose; D-Fructose 6-phosphate; D-Fructose; GDP-mannose; D-Glucose 1-phosphate; CMP-N-acetylneuraminate; N-Acetyl-D-glucosamine; D-Mannose; UDP-glucuronate; D-Xylose; UDP-D-xylose; D-Glucuronate; UDP-N-acetyl-D-galactosamine; D-Arabinose; L-Arabinose; alpha-D-Glucose; N-Acetylneuraminate; D-Mannose 6-phosphate; GDP-L-fucose; D-Glucosamine; D-Galacturonate; D-Glucosamine 6-phosphate; N-Acetyl-D-glucosamine 6-phosphate; GDP-glucose; alpha-D-Galactose 1-phosphate; Chitin; ADP-glucose; CDP-glucose; UDP-D-galacturonate; D-Mannose 1-phosphate; N-Acetyl-D-mannosamine; alpha-D-Glucose 6-phosphate; Pectin; Chitosan; UDP-L-arabinose; GDP-D-mannuronate; alpha-D-Galactose; Ferricytochrome b5; Ferrocytochrome b5; L-Fucose; UDP-N-acetylmuramate; N-Acetyl-D-galactosamine; UDP-N-acetyl-D-mannosamine; CDP-4-dehydro-6-deoxy-D-glucose; GDP-4-dehydro-6-deoxy-D-mannose; UDP-apiose; Chitobiose; CDP-abequose; UDP-L-rhamnose; GDP-L-galactose; 1,4-beta-D-Xylan; Arabinan; N-Acetylmuramate; GDP-6-deoxy-D-talose; L-Fucose 1-phosphate; GDP-6-deoxy-D-mannose; N-Glycoloyl-neuraminate; CDP-3,6-dideoxy-D-glucose; CDP-3,6-dideoxy-D-mannose; CMP-N-glycoloylneuraminate; UDP-alpha-D-galactofuranose; beta-L-Arabinose 1-phosphate; 1-Phospho-alpha-D-galacturonate; UDP-4-dehydro-6-deoxy-D-glucose; N-Acetyl-D-mannosamine 6-phosphate; CDP-4-dehydro-3,6-dideoxy-D-glucose; N-Acetyl-alpha-D-glucosamine 1-phosphate; UDP-N-acetyl-2-amino-2-deoxy-D-glucuronate; UDP-2-acetamido-4-dehydro-2,6-dideoxyglucose; UDP-2-acetamido-4-amino-2,4,6-trideoxy-alpha-D-glucose; UDP-N-acetyl-3-(1-carboxyvinyl)-D-glucosamine; D-Glucuronate 1-phosphate; D-Glucosaminide; alpha-D-Glucosamine 1-phosphate; UDP-N-acetyl-D-mannosaminouronate; N-Acetylneuraminate 9-phosphate; D-Galactosamine 6-phosphate; UDP-6-sulfoquinovose; UDP-N-acetyl-D-galactosaminuronic acid; GDP-L-gulose; UDP-L-Ara4N; UDP-L-Ara4FN; UDP-L-Ara4O; Undecaprenyl phosphate alpha-L-Ara4FN; Undecaprenyl phosphate alpha-L-Ara4N; alpha-D-Arabinopyranose 1-phosphate; N-Acetylmuramic acid 6-phosphate; GDP-D-arabinopyranose; CDP-4-dehydro-3,6-dideoxy-D-glucose epimer; CDP-ascarylose; UDP-4-keto-rhamnose; N-Acetyl-alpha-D-galactosamine 1-phosphate; UDP-L-arabinofuranose; UDP-2,3-diacetamido-2,3-dideoxy-alpha-D-glucuronate; UDP-2,3-diacetamido-2,3-dideoxy-alpha-D-mannuronate; 1,6-Anhydro-N-acetyl-beta-muramate; UDP-2-acetamido-2,6-dideoxy-beta-L-arabino-hexos-4-ulose; UDP-4-amino-4,6-dideoxy-N-acetyl-beta-L-altrosamine; UDP-2,4-bis(acetamido)-2,4,6-trideoxy-beta-L-altropyranose; 2,4-Bis(acetamido)-2,4,6-trideoxy-beta-L-altropyranose; Pseudaminic acid; CMP-pseudaminic acid; UDP-N,N'-diacetylbacillosamine; UDP-2-acetamido-3-amino-2,3-dideoxy-alpha-D-glucuronate; UDP-2-acetamido-2-deoxy-alpha-D-ribo-hex-3-uluronate; N,N'-Diacetyllegionaminate; CMP-N,N'-diacetyllegionaminate; 2,4-Diacetamido-2,4,6-trideoxy-D-mannopyranose; GDP-4-amino-4,6-dideoxy-alpha-D-mannose; GDP-4-acetamido-4,6-dideoxy-alpha-D-mannose; 3-Deoxy-D-glycero-D-galacto-non-2-ulopyranosonate; N-Acetylmuramic acid alpha-1-phosphate; 3-Deoxy-D-glycero-D-galacto-non-2-ulopyranosonate 9-phosphate; CMP-3-deoxy-D-glycero-D-galacto-non-2-ulopyranosonate; alpha-D-Galactosamine 1-phosphate

Modules complete in this genome:
- UDP-Glc biosynthesis, Glc => UDP-Glc (M00549)
- UDP-Gal biosynthesis, Gal => UDP-Gal (M00554)
- UDP-GlcNAc biosynthesis, eukaryotes, Fru-6P => UDP-GlcNAc (M00892)
- GDP-Man biosynthesis, Man => GDP-Man (M01015)
- GDP-Man biosynthesis, Fru-6P => GDP-Man (M01000)

Related pathways:
- Glycolysis / Gluconeogenesis; Pentose and glucuronate interconversions; Fructose and mannose metabolism; Galactose metabolism; Ascorbate and aldarate metabolism; Starch and sucrose metabolism; N-Glycan biosynthesis
